Threonine and Lysine Metabolism in Marinomonas posidonica IVIA Po 181
Subsystem of EMBL GEMs Marinomonas posidonica IVIA Po 181, a genome-scale metabolic model of Marinomonas posidonica IVIA Po 181. It holds 12 reactions and 18 genes.
The model file names no subsystems; reactions are grouped by the subsystem or pathway that their identifiers have in BiGG, VMH, KEGG or MetaCyc, so a group may be only a fragment of its pathway.

1. Aspartate-semialdehyde dehydrogenase, EC 1.2.1.11
   L-Aspartate 4-semialdehyde + Nicotinamide adenine dinucleotide phosphate + Phosphate ⇌ 4-Phospho-L-aspartate + H+ + Nicotinamide adenine dinucleotide phosphate - reduced  (cytosol)
   Genes: WP_013796403.1

2. Aspartate kinase, EC 2.7.2.4
   L-Aspartate + ATP ⇌ 4-Phospho-L-aspartate + ADP  (cytosol)
   Genes: WP_013795209.1 or WP_013797195.1

3. L-allo-threonine dehydrogenase, EC 1.1.1.381
   L-Allo-threonine + Nicotinamide adenine dinucleotide phosphate ⇌ L-2-Amino-3-oxobutanoate + H+ + Nicotinamide adenine dinucleotide phosphate - reduced  (cytosol)
   Genes: WP_013795731.1 or WP_013796545.1

4. Dihydrodipicolinate synthase
   L-Aspartate 4-semialdehyde + Pyruvate → 2,3-Dihydrodipicolinate + H+ + 2 H2O  (cytosol)
   Genes: WP_013794589.1 or WP_013795663.1 or WP_013796359.1

5. Dihydrodipicolinate reductase (NADPH), EC 1.3.1.26
   2,3-Dihydrodipicolinate + H+ + Nicotinamide adenine dinucleotide phosphate - reduced → Nicotinamide adenine dinucleotide phosphate + 2,3,4,5-Tetrahydrodipicolinate  (cytosol)
   Genes: WP_013797206.1

6. Tetrahydrodipicolinate succinylase, EC 2.3.1.117
   H2O + Succinyl-CoA + 2,3,4,5-Tetrahydrodipicolinate → Coenzyme A + N-Succinyl-2-L-amino-6-oxoheptanedioate  (cytosol)
   Genes: WP_013797137.1

7. Succinyldiaminopimelate transaminase, EC 2.6.1.17
   2-Oxoglutarate + N-Succinyl-LL-2,6-diaminoheptanedioate ⇌ L-Glutamate + N-Succinyl-2-L-amino-6-oxoheptanedioate  (cytosol)
   Genes: WP_013797136.1 or WP_013797236.1

8. Homoserine kinase, EC 2.7.1.39
   ATP + L-Homoserine → ADP + H+ + O-Phospho-L-homoserine  (cytosol)
   Genes: WP_013794703.1

9. Threonine synthase, EC 4.2.3.1
   H2O + O-Phospho-L-homoserine → Phosphate + L-Threonine  (cytosol)
   Genes: WP_013795141.1

10. Succinyl-diaminopimelate desuccinylase, EC 3.5.1.18
   H2O + N-Succinyl-LL-2,6-diaminoheptanedioate → LL-2,6-Diaminoheptanedioate + Succinate  (cytosol)
   Genes: WP_013797140.1

11. Diaminopimelate epimerase, EC 5.1.1.7
   LL-2,6-Diaminoheptanedioate ⇌ Meso-2,6-Diaminoheptanedioate  (cytosol)
   Genes: WP_013795250.1 or WP_013797506.1

12. Diaminopimelate decarboxylase, EC 4.1.1.20
   Meso-2,6-Diaminoheptanedioate + H+ → CO2 + L-Lysine  (cytosol)
   Genes: WP_013795249.1